MapMan bin: Redox homeostasis > thiol-based redox regulation > peroxiredoxin activities > atypical 2-Cys peroxiredoxin (PrxQ)
Species: Pisum sativum
Database: MapMan bin assignment (PLAZA 5.0)
Identifier: 10.4.2.2
Parent bin: Redox homeostasis > thiol-based redox regulation > peroxiredoxin activities

Genes assigned to this bin (1):
- Psat4g018640
